One subsystem of phaeogem Aureococcus anophagefferens, a genome-scale metabolic model of Aureococcus anophagefferens: 6 reactions and 8 genes.

- XLXG xyloglucan oligosaccharide + H2O => XXXG xyloglucan oligosaccharide + Galactose in the cytosol. xyloglucan XLXG oligosaccharide β-galactosidase, encoded by (EGB04589) or (EGB05541 and EGB09357).
- isoprimeverose + H2O => D-glucopyranose + α-D-xylopyranose in the cytosol. isoprimeverose alpha-xylosidase, encoded by EGB04493 and EGB09242.
- XXFG xyloglucan oligosaccharide + H2O => XXLG xyloglucan oligosaccharide + L-fucopyranose in the cytosol. RXN-19378, encoded by (EGB11784) or (EGB05582) or (EGB12740).
- XXLG xyloglucan oligosaccharide + H2O => XXXG xyloglucan oligosaccharide + Galactose in the cytosol. xyloglucan XXLG oligosaccharide β-galactosidase, encoded by (EGB04589) or (EGB05541 and EGB09357).
- XLFG xyloglucan oligosaccharide + H2O => XLLG xyloglucan oligosaccharide + L-fucopyranose in the cytosol. RXN-19379, encoded by (EGB11784) or (EGB05582) or (EGB12740).
- XLLG xyloglucan oligosaccharide + 2 H2O => XXXG xyloglucan oligosaccharide + 2 Galactose in the cytosol. xyloglucan XLLG oligosaccharide β-galactosidase, encoded by (EGB04589) or (EGB05541 and EGB09357).

Subsystem: xyloglucan degradation II (exoglucanase)